MapMan bin: RNA biosynthesis > organelle machinery > RNA polymerase activities > plastid-encoded RNA polymerase (PEP) complex > regulatory co-factor components > component TAC17
Species: Lactuca sativa
Database: MapMan bin assignment (PLAZA 5.0)
Identifier: 15.6.1.2.3.7
Parent bin: RNA biosynthesis > organelle machinery > RNA polymerase activities > plastid-encoded RNA polymerase (PEP) complex > regulatory co-factor components

Genes assigned to this bin (1):
- Lsat_1_v5_gn_4_88141
